Organism: Oryza sativa Kitaake
Source: MapMan bin assignment (PLAZA 5.0)

Genes assigned to this bin (1):
- OsKitaake06g046100

MapMan bin: Protein homeostasis > ubiquitin-proteasome system > ubiquitin-fold protein conjugation > SUMO conjugation (sumoylation) > SUMO chain-forming-ligase E4 enzyme (PIAL)
Identifier: 19.2.2.2.5
Parent bin: Protein homeostasis > ubiquitin-proteasome system > ubiquitin-fold protein conjugation > SUMO conjugation (sumoylation)
